One subsystem of EMBL GEMs Bacillus mannanilyticus JCM 10596, a genome-scale metabolic model of Bacillus mannanilyticus JCM 10596: 3 reactions and 6 genes.
The model file names no subsystems; reactions are grouped by the subsystem or pathway that their identifiers have in BiGG, VMH, KEGG or MetaCyc, so a group may be only a fragment of its pathway.

1. Acyl-CoA dehydrogenase (butanoyl-CoA), EC 1.3.99.2
   Crotonoyl-CoA + H+ + NADH → Butanoyl-CoA + NAD+  (cytosol)
   Genes: WP_025025652.1 or WP_025025792.1 or WP_025025793.1 or WP_025026743.1 or WP_025028193.1

2. Acyl-CoA dehydrogenase (hexanoyl-CoA), EC 1.3.1.44
   H+ + Trans-Hex-2-enoyl-CoA + NADH → Hexanoyl-CoA (n-C6:0CoA) + NAD+  (cytosol)
   Genes: WP_025025792.1 or WP_025025793.1

3. Fatty acid  CoA ligase  tetradecanoate
   ATP + CoA + Tetradecanoate (n-C14:0) → AMP + Diphosphate + Tetradecanoyl-CoA (n-C14:0CoA)  (cytosol)
   Genes: WP_034681518.1

Subsystem: Fatty Acid Degradation